# Biosynthesis of enediyne antibiotics - Paludibaculum fermentans
KEGG pathway pfer01059
Organism: Paludibaculum fermentans (Prokaryotes > Bacteria > Acidobacteriota > Paludibaculum)
The steps and any description are KEGG's general ones. This genome's genes are matched to them by orthology.
Class: Metabolism > Metabolism of terpenoids and polyketides

Enediyne natural products are potent antitumor antibiotics produced by a variety of Actinomycetes. Enediyne has a unique structure consisting of three building blocks: aromatic, sugar and enediyne core. The enediyne core contains two acetylenic groups conjugated to a double bond in a 9- or 10-membered ring, and it is synthesized by an iterative type I polyketide synthase and other tailoring proteins. The 10-membered enediyne such as calicheamicin also contains an allylic trisulfide group, which acts as a trigger for diradical formation. This diagram shows the biosynthesis of C-1027, maduropeptin, neocarzinostatin, kedarcidin and calicheamicin. Some aromatic moieties are synthesized via iterative type I polyketide synthases, and others are derived from chorismate and aromatic amino acids such as tyrosine and azatyrosine. Finally, the aromatic and sugar building blocks are attached to the enediyne core by acyltransferases, condensation enzymes and glucosyltransferases.

Reactions:
  2,7-Dihydroxy-5-methyl-1-naphthoate => 2-Hydroxy-7-methoxy-5-methyl-1-naphthoate. S-Adenosyl-L-methionine + 2,7-Dihydroxy-5-methyl-1-naphthoate <=> S-Adenosyl-L-homocysteine + 2-Hydroxy-7-methoxy-5-methyl-1-naphthoate (R10963, EC 2.1.1.303). Catalysed by 2,7-dihydroxy-5-methyl-1-naphthoate 7-O-methyltransferase: IRI77_02260.

Other genes on the map:
  IRI77_05675: CRTAC1 family protein [K21162]
  IRI77_17580: CRTAC1 family protein [K21162]
  IRI77_17610: CRTAC1 family protein [K21162]
  IRI77_20055: CRTAC1 family protein [K21162]
  IRI77_23310: CRTAC1 family protein [K21162]
  IRI77_24695: CRTAC1 family protein [K21162]
  IRI77_25495: CRTAC1 family protein [K21162]
  IRI77_29530: CRTAC1 family protein [K21162]
  IRI77_32400: CRTAC1 family protein [K21162]
  IRI77_32810: CRTAC1 family protein [K21162]
  IRI77_32890: CRTAC1 family protein [K21162]
